L-methionine biosynthesis via de novo pathway in Microvirga guangxiensis

Class: Amino-acid biosynthesis. Proteins placed by automatic annotation (unreviewed entries).

Sub-pathway: L-homocysteine from O-succinyl-L-homoserine
Step 1 of 1. Genes: metZ (SAMN02927923_04421, A0A1G5LLQ5)
  O-succinyl-L-homoserine + hydrogen sulfide = L-homocysteine + succinate [RHEA:27826]

Sub-pathway: L-homoserine from L-aspartate
Step 1 of 3: aspartate kinase (EC 2.7.2.4). Genes: SAMN02927923_01032 (A0A1G5EMW7)
  L-aspartate + ATP = 4-phospho-L-aspartate + ADP [RHEA:23776]
Step 2 of 3: aspartate-semialdehyde dehydrogenase (EC 1.2.1.11). Genes: asd (SAMN02927923_00768, A0A1G5DTG3)
  L-aspartate 4-semialdehyde + phosphate + NADP(+) = 4-phospho-L-aspartate + NADPH + H(+) [RHEA:24284]

Sub-pathway: L-methionine from L-homocysteine (MetH route)
Step 1 of 1: methionine synthase (EC 2.1.1.13). Genes: SAMN02927923_01960 (A0A1G5HXN8)
  (6S)-5-methyl-5,6,7,8-tetrahydrofolate + L-homocysteine = (6S)-5,6,7,8-tetrahydrofolate + L-methionine [RHEA:11172]

Sub-pathway: O-acetyl-L-homoserine from L-homoserine
Step 1 of 1: homoserine O-acetyltransferase (EC 2.3.1.31). Genes: metXA (SAMN02927923_00997, A0A1G5EHQ8)
  L-homoserine + acetyl-CoA = O-acetyl-L-homoserine + CoA [RHEA:13701]

Not placed at a step:
Other members. Genes: SAMN02927923_02351 (A0A1G5IXG3)
